AGORA2 Bifidobacterium adolescentis ERR2221193: Pyrimidine synthesis
Organism: Bifidobacterium adolescentis ERR2221193
12 reactions and 30 genes.

1. Carbamoyl-Phosphate Synthase (Glutamine-Hydrolysing) (CBPS), EC 6.3.5.5
   2 ATP + L-glutamine + H2O + Bicarbonate => 2 ADP + Carbamoyl phosphate + L-glutamate + 2 H+ + phosphate  (cytosol)
   Genes: (ERR2221193.contigs.RAST.CDS.1141 or ERR2221193.contigs.RAST.CDS.3375) and ERR2221193.contigs.RAST.CDS.3376

2. aspartate carbamoyltransferase (ASPCT), EC 2.1.3.2
   L-aspartate + Carbamoyl phosphate => N-Carbamoyl-L-aspartate + H+ + phosphate  (cytosol)
   Genes: (ERR2221193.contigs.RAST.CDS.2404 or ERR2221193.contigs.RAST.CDS.2567) or ERR2221193.contigs.RAST.CDS.2405

3. Dihydroorotase (DHORTS), EC 3.5.2.3
   (S)-dihydroorotate + H2O <=> N-Carbamoyl-L-aspartate + H+  (cytosol)
   Genes: ERR2221193.contigs.RAST.CDS.1983 or ERR2221193.contigs.RAST.CDS.2406

4. CTP Synthase (Glutamine) (CTPS2), EC 6.3.4.2
   ATP + L-glutamine + H2O + UTP => ADP + CTP + L-glutamate + 2 H+ + phosphate  (cytosol)
   Genes: ERR2221193.contigs.RAST.CDS.2064 or ERR2221193.contigs.RAST.CDS.1142

5. dihydoorotic acid dehydrogenase (quinone8) (DHORD2), EC 1.3.5.2
   (S)-dihydroorotate + Ubiquinone-8 => Orotate + Ubiquinol-8  (cytosol)
   Genes: ((ERR2221193.contigs.RAST.CDS.304 or ERR2221193.contigs.RAST.CDS.2408) and (ERR2221193.contigs.RAST.CDS.303 or ERR2221193.contigs.RAST.CDS.2409)) or (ERR2221193.contigs.RAST.CDS.3761 or ERR2221193.contigs.RAST.CDS.2180)

6. Orotidine-5-phosphate pyrophosphate phosphoribosyltransferase (OROTPT), EC 2.4.2.10
   Orotate + 5-Phospho-alpha-D-ribose 1-diphosphate => Orotidine 5-phosphate + Diphosphate  (cytosol)
   Genes: ERR2221193.contigs.RAST.CDS.2410 or ERR2221193.contigs.RAST.CDS.1982

7. Orotidine-5-Phosphate Decarboxylase (OMPDC), EC 4.1.1.23
   H+ + Orotidine 5-phosphate => CO2 + UMP  (cytosol)
   Genes: ERR2221193.contigs.RAST.CDS.3374 or ERR2221193.contigs.RAST.CDS.2407 or ERR2221193.contigs.RAST.CDS.1981

8. dihydroorotic acid (menaquinone-8) (DHORD5), EC 1.3.5.2
   (S)-dihydroorotate + Menaquinone 8 => Menaquinol 8 + Orotate  (cytosol)
   Genes: ((ERR2221193.contigs.RAST.CDS.303 or ERR2221193.contigs.RAST.CDS.2409) and (ERR2221193.contigs.RAST.CDS.2408 or ERR2221193.contigs.RAST.CDS.304)) or (ERR2221193.contigs.RAST.CDS.3761 or ERR2221193.contigs.RAST.CDS.2180)

9. Uridine Kinase (ATP:Uridine) (URIK1), EC 2.7.1.213, 2.7.1.48
   ATP + Uridine => ADP + H+ + UMP  (cytosol)
   Genes: ERR2221193.contigs.RAST.CDS.3287

10. uridine kinase (GTP:Uridine) (URIK2), EC 2.7.1.48
   GTP + Uridine => GDP + H+ + UMP  (cytosol)
   Genes: ERR2221193.contigs.RAST.CDS.3287

11. uridine kinase (ITP:Uridine) (URIK3), EC 2.7.1.48
   ITP(3-) + Uridine => H+ + IDP(3-) + UMP  (cytosol)
   Genes: ERR2221193.contigs.RAST.CDS.3287

12. yUMP synthetase (YUMPS), EC 4.2.1.70
   alpha-D-Ribose 5-phosphate + uracil <=> H2O + Pseudouridine 5-phosphate  (cytosol)
   Genes: (ERR2221193.contigs.RAST.CDS.3585 and (ERR2221193.contigs.RAST.CDS.3578 or ERR2221193.contigs.RAST.CDS.1655)) or ((ERR2221193.contigs.RAST.CDS.2457 or ERR2221193.contigs.RAST.CDS.375) and unknown genes and (ERR2221193.contigs.RAST.CDS.209 or ERR2221193.contigs.RAST.CDS.2975) and unknown gene and ERR2221193.contigs.RAST.CDS.909)